Organism: Oropetium thomaeum
Source: MapMan bin assignment (PLAZA 5.0)

Receptor (4):
Ot_Chr9_g02421, Ot_Chr2_gn33141, Ot_Chr7_gn38143, Ot_Chr3_g17750

MapMan bin: Phytohormone action > signalling peptides > NCRP (non-cysteine-rich-peptide) category > IDL-peptide activity
Identifier: 11.10.1.5
Parent bin: Phytohormone action > signalling peptides > NCRP (non-cysteine-rich-peptide) category
Child terms with annotated genes: Phytohormone action > signalling peptides > NCRP (non-cysteine-rich-peptide) category > IDL-peptide activity > IDA/IDL-peptide receptor (HAESA) (4)
